# Novobiocin biosynthesis - Pseudoalteromonas arctica
KEGG pathway part00401
Organism: Pseudoalteromonas arctica (Prokaryotes > Bacteria > other Gammaproteobacteria > Pseudoalteromonas)
Genes are placed on KEGG's reference pathway by orthology. The organism may not use every step.
Class: Metabolism > Biosynthesis of other secondary metabolites

Reactions:
- L-Tyrosine <=> 3-(4-Hydroxyphenyl)pyruvate. L-Tyrosine + 2-Oxoglutarate <=> 3-(4-Hydroxyphenyl)pyruvate + L-Glutamate (R00734, EC 2.6.1.1, 2.6.1.9). Catalysed by aspartate aminotransferase: aspC (PARC_a2817); histidinol-phosphate aminotransferase: hisC (PARC_b0749).
- Prephenate => 3-(4-Hydroxyphenyl)pyruvate. Prephenate + NAD+ <=> 3-(4-Hydroxyphenyl)pyruvate + CO2 + NADH + H+ (R01728, EC 1.3.1.12). Catalysed by chorismate mutase / prephenate dehydrogenase: tyrA (PARC_a2824).
